EEF2: predicted functional interactions
Reactome functional interaction network. Organism: Homo sapiens.

- EEF2 has a predicted functional interaction (classifier score) with ACTC1 (0.88), ANLN (0.88), CALR (0.92), EEF1A2 (0.97), EIF4A1 (0.96), EIF4B (0.93), EIF4H (0.97), EIF5A (0.94), ENO1 (0.90), GSPT1 (0.97), HDAC2 (0.93), HNRNPD (0.88), HSP90AA1 (0.93), HSPA8 (0.90), HSPA9 (0.90), HYOU1 (0.93), LARS1 (0.88), MAT2A (0.90), NPM1 (0.97), PABPC1 (0.95), PARK7 (0.91), PFAS (0.92), PGD (0.90), RACK1 (0.98), RARS1 (0.88), RPL10L (0.98), RPL26L1 (0.92), RPL36AL (0.98), RPLP0P6 (0.95), RPS26P11 (0.93), RPS4Y2 (0.95), SERBP1 (0.93), SOD1 (0.88), SQSTM1 (0.88), TARDBP (0.93), TARS1 (0.88), TUFM (0.95), XPO1 (0.88), YBX1 (0.88).